Sphingolipid metabolism in Haemonchus contortus
Subsystem of Haecon_GEMv07 (haecon-GEM), a genome-scale metabolic model of Haemonchus contortus. It holds 76 reactions and 59 genes.

1. Phytoceramide amidohydrolase
   H2O + phytoceramide pool -> phytosphingosine + fatty acid pool  (cytosol)
   Genes: V3C99_001490 or V3C99_006110
   Evidence: PMID 11356846

2. Sphingosine Kinase 1
   ATP + phytosphingosine -> ADP + H+ + Phytosphingosine-1-Phosphate  (cytosol)
   Genes: V3C99_012082

3. Sphingosine-1-Phosphate Lyase 1 (Phytosphingosine-1-Phosphate, Cytosol)
   Phytosphingosine-1-Phosphate -> ethanolamine-phosphate + 2-Hydroxyhexadecanal  (cytosol)

4. Sphinganine-1-phosphate pamlmitaldehyde-lyase
   ethanolamine-phosphate + hexadecanal -> sphinganine-1-phosphate  (cytosol)
   Genes: V3C99_007569
   Evidence: PMID 8558101, 11018465, 2061324, 5432798

5. 3-sn-phosphatidate phosphohydrolase
   H2O + sphinganine-1-phosphate -> Pi + sphinganine  (cytosol)
   Genes: V3C99_010606 or V3C99_014798
   Evidence: PMID 12411432, 12815058, 7575445

6. ATP:sphinganine 1-phosphotransferase
   ATP + sphinganine -> ADP + H+ + sphinganine-1-phosphate  (cytosol)
   Genes: V3C99_012082
   Evidence: PMID 10947957, 10751414, 10802064, 11410609, 2061324

7. MAR00750
   sphinganine + acyl-CoA pool -> CoA + dihydroceramide pool + H+  (cytosol)
   Genes: V3C99_005288 or V3C99_007732 or V3C99_018949
   Evidence: PMID 16793762, 16100120, 18165233, 1317856, 9655376

8. N-acylsphingosine amidohydrolase
   dihydroceramide pool + H2O <-> sphinganine + fatty acid pool  (cytosol)
   Genes: V3C99_001490 or V3C99_006110
   Evidence: PMID 12133002, 4475632, 5810070

9. MAR03238
   dihydroceramide pool + H+ + NADH + O2 -> ceramide pool + 2 H2O + NAD+  (cytosol)
   Evidence: PMID 10722759, 10880336, 11937514, 8449895

10. ceramide:phosphatidylcholine cholinephosphotransferase
   ceramide pool + PC-LD pool -> 1,2-diacylglycerol-LD-PC pool + SM pool  (cytosol)
   Genes: V3C99_007952
   Evidence: PMID 17449912, 14685263, 19233134, 4339164, 4817756, 17982138

11. Sphingomyelin cholinephosphohydrolase
   H2O + SM pool -> ceramide pool + H+ + phosphocholine  (cytosol)
   Genes: V3C99_004023 or V3C99_004740 or V3C99_004774 or V3C99_007502
   Evidence: PMID 10823942, 12885774, 37279

12. acyl-CoA:sphingosine N-acyltransferase
   ceramide pool + CoA + H+ -> sphingosine + acyl-CoA pool  (cytosol)
   Genes: V3C99_005288 or V3C99_007732 or V3C99_018949
   Evidence: PMID 17713573, 1317856, 9655376

13. ATP:sphingosine 1-phosphotransferase
   ATP + sphingosine -> ADP + H+ + sphingosine-1-phosphate  (cytosol)
   Genes: V3C99_012082
   Evidence: PMID 10947957, 10751414, 10802064, 11410609, 2061324

14. 3-sn-phosphatidate phosphohydrolase
   H2O + sphingosine-1-phosphate -> Pi + sphingosine  (cytosol)
   Genes: V3C99_010606 or V3C99_014798
   Evidence: PMID 9705349

15. sphingosine-1-phosphate palmitaldehyde-lyase (phosphoethanolamine-forming)
   sphingosine-1-phosphate -> ethanolamine-phosphate + hexadecenal  (cytosol)
   Genes: V3C99_007569
   Evidence: PMID 18558101, 11018465, 2061324, 5432798

16. hexadecanal:NADP+ delta2-oxidoreductase
   H+ + hexadecenal + NADPH -> hexadecanal + NADP+  (cytosol)

17. ATP:ceramide 1-phosphotransferase
   ATP + ceramide pool -> ADP + ceramide-1P pool + H+  (cytosol)
   Genes: V3C99_005103
   Evidence: PMID 11956206

18. 3-sn-phosphatidate phosphohydrolase
   ceramide-1P pool + H2O -> ceramide pool + Pi  (cytosol)
   Genes: V3C99_010606 or V3C99_012321 or V3C99_014798
   Evidence: PMID 8403799

19. UDP-glucose:N-acylsphingosine D-glucosyltransferase
   ceramide pool + UDP-glucose -> glucosylceramide pool + H+ + UDP  (cytosol)
   Genes: V3C99_012481
   Evidence: PMID 10856719

20. D-Glucosyl-N-acylsphingosine glucohydrolase
   glucosylceramide pool + H2O -> ceramide pool + glucose  (cytosol)
   Genes: V3C99_005471 or V3C99_008267 or V3C99_013729
   Evidence: PMID 12133002, 4475632, 5810070

21. Ceramide Diffusion
   ceramide pool [extracellular] <-> ceramide pool [cytosol]

22. MAR08245
   H2O + SM pool -> sphingosylphosphorylcholine + fatty acid pool  (cytosol)

23. MAR08246
   H2O + sphingosylphosphorylcholine -> H+ + phosphocholine + sphingosine  (cytosol)
   Genes: V3C99_004023 or V3C99_004740 or V3C99_004774 or V3C99_007502

24. acyl-CoA:sphingosine N-acyltransferase
   ceramide pool + CoA + H+ -> sphingosine + acyl-CoA pool  (Golgi apparatus)
   Genes: V3C99_001490 or V3C99_006110
   Evidence: PMID 16940153

25. ceramide:phosphatidylcholine cholinephosphotransferase
   ceramide pool + PC-LD pool -> SM pool + 1,2-diacylglycerol-LD-PC pool  (Golgi apparatus)
   Genes: V3C99_007952
   Evidence: PMID 17449912, 14976195, 14685263, 4339164, 4817756

26. Palmitoyl-CoA:L-serine C-palmitoyltransferase (decarboxylating)
   H+ + palmitoyl-CoA + serine -> 3-dehydrosphinganine + CO2 + CoA  (cytosol)
   Genes: V3C99_011675 and V3C99_014944
   Evidence: PMID 17023427, 9363775, 17331073, 11242114, 10722674, 12704216, 1317856

27. Sphinganine:NADP+ 3-oxidoreductase
   3-dehydrosphinganine + H+ + NADPH -> NADP+ + sphinganine  (cytosol)
   Genes: V3C99_010050
   Evidence: PMID 15328338, 1317856

28. MAR00763
   CDP-choline + ceramide pool <-> CMP + H+ + SM pool  (endoplasmic reticulum)
   Evidence: PMID 10856719, 13610834

29. 3-sn-phosphatidate phosphohydrolase
   H2O + sphingosine-1-phosphate -> Pi + sphingosine  (extracellular)
   Genes: V3C99_010606
   Evidence: PMID 9705349

30. UDP-alpha-D-galactose:beta-D-glucosyl-(1<->1)-ceramide 4-beta-D-galactosyltransferase
   glucosylceramide pool + UDP-galactose -> H+ + LacCer pool + UDP  (Golgi apparatus)
   Genes: V3C99_002932

31. MAR08149
   globotriaosylceramide + UDP-N-acetyl-D-galactosamine -> globoside + H+ + UDP  (Golgi apparatus)
   Genes: V3C99_002932

32. MAR08150
   globoside + UDP-galactose -> galactosylgloboside + H+ + UDP  (Golgi apparatus)
   Genes: V3C99_014280 or V3C99_014282 or V3C99_014509

33. MAR08151
   galactosylgloboside + UDP-N-acetylglucosamine -> glcnac-gal-globoside + H+ + UDP  (Golgi apparatus)
   Genes: V3C99_002932

34. MAR08152
   glcnac-gal-globoside + UDP-galactose -> gal-glcnac-gal-globoside + H+ + UDP  (Golgi apparatus)
   Genes: V3C99_002932

35. MAR08221
   galactosylgloboside + GDP-L-fucose -> fucosyl-galactosylgloboside + GDP + H+  (Golgi apparatus)
   Genes: V3C99_006021

36. MAR08194
   globoside + N-acetylgalactosamine -> beta-GalNAc-globoside + H2O  (Golgi apparatus)
   Genes: V3C99_002932

37. MAR08166
   GA2 + UDP-galactose -> GA1 + H+ + UDP  (Golgi apparatus)
   Genes: V3C99_002932

38. MAR08173
   GM2alpha + UDP-galactose -> GM1alpha + H+ + UDP  (Golgi apparatus)
   Genes: V3C99_002932

39. MAR08185
   GM2 + UDP-galactose -> GM1 + H+ + UDP  (Golgi apparatus)
   Genes: V3C99_002932

40. MAR08186
   GD2 + UDP-galactose -> GD1b + H+ + UDP  (Golgi apparatus)
   Genes: V3C99_002932

41. MAR08187
   GT2 + UDP-galactose -> GT1c + H+ + UDP  (Golgi apparatus)
   Genes: V3C99_002932

42. MAR08197
   beta-GalNAc-globoside + H+ + UDP -> globoside + UDP-N-acetyl-D-galactosamine  (lysosome)

43. MAR08201
   alpha-GalNAc-globoside + H+ + UDP -> globoside + UDP-N-acetyl-D-galactosamine  (lysosome)
   Genes: V3C99_013833

44. beta-D-Galactosyl-1,4-beta-D-glucosylceramide galactohydrolase
   H2O + LacCer pool -> galactose + glucosylceramide pool  (lysosome)
   Genes: V3C99_008267 and V3C99_016630 and V3C99_017083

45. MAR08209
   H2O + sulfatide galactocerebroside -> D-galactosyl-N-acylsphingosine + H+ + sulfate  (lysosome)
   Genes: V3C99_011419 or V3C99_014604 or V3C99_014609

46. N-Acylsphingosine amidohydrolase
   ceramide pool + H2O -> sphingosine + fatty acid pool  (lysosome)
   Genes: V3C99_006110

47. Digalactosylceramide galactohydrolase
   digalactosylceramide + H2O -> D-galactosyl-N-acylsphingosine + galactose  (lysosome)
   Genes: V3C99_013833

48. MAR08224
   acetyl-CoA + GD3 -> 9-O-acetylated-GD3 + CoA  (cytosol)
   Genes: V3C99_013341

49. MAR08226
   acetyl-CoA + GD3 -> 9-O-acetylated-GD3 + CoA  (Golgi apparatus)
   Genes: V3C99_013341

50. MAR08227
   acetyl-CoA + GT3 -> 9-O-acetylated-GT3 + CoA  (cytosol)
   Genes: V3C99_013341

51. MAR08228
   acetyl-CoA + GT3 -> 9-O-acetylated-GT3 + CoA  (Golgi apparatus)
   Genes: V3C99_013341

52. Sphinganine-1-phosphate pamlmitaldehyde-lyase
   sphinganine-1-phosphate -> ethanolamine-phosphate + hexadecanal  (endoplasmic reticulum)
   Genes: V3C99_007569

53. MAR08238
   H2O + sphingosine-1-phosphate -> ethanolamine-phosphate + H+ + palmitate  (endoplasmic reticulum)
   Genes: V3C99_007569

54. UDP-glucose:N-acylsphingosine D-glucosyltransferase
   ceramide pool + UDP-glucose -> glucosylceramide pool + H+ + UDP  (endoplasmic reticulum)
   Genes: V3C99_012481

55. UDP-alpha-D-galactose:beta-D-glucosyl-(1<->1)-ceramide 4-beta-D-galactosyltransferase
   glucosylceramide pool + UDP-galactose -> H+ + LacCer pool + UDP  (endoplasmic reticulum)
   Genes: V3C99_000313 or V3C99_001174 or V3C99_001596 or V3C99_001773 or V3C99_002932 or V3C99_005916 or V3C99_006121 or V3C99_006128 or V3C99_006192 or V3C99_006206 or V3C99_010696 or V3C99_011275 or V3C99_014280 or V3C99_014282 or V3C99_014509 or V3C99_014928 or V3C99_015349 or V3C99_016014 or V3C99_016015 or V3C99_016016 or V3C99_016414 or V3C99_017871
   Evidence: PMID 10856719

56. MAR08249
   globotriaosylceramide + UDP-galactose -> galthcrm heparan sulfate + H+ + UDP  (Golgi apparatus)
   Genes: V3C99_002932

57. MAR08250
   galthcrm heparan sulfate + UDP-galactose -> galgalthcrm heparan sulfate + H+ + UDP  (Golgi apparatus)
   Genes: V3C99_002932

58. MAR08251
   galgalthcrm heparan sulfate + UDP-galactose -> galgalgalthcrm heparan sulfate + H+ + UDP  (Golgi apparatus)
   Genes: V3C99_002932

59. Beta-Galactosidase, Plasma Membrane
   H2O + Galactosyl Glucosyl Ceramide -> galactose + glucosylceramide pool  (extracellular)
   Genes: V3C99_016630

60. MAR00766
   galactose + glucosylceramide pool -> H2O + LacCer pool  (extracellular)
   Genes: V3C99_008267 or V3C99_016630
   Evidence: PMID 12133002, 4475632, 5810070

61. Beta-Glucosidase, Plasma Membrane (Gba2)
   glucosylceramide pool + H2O -> glucose + ceramide pool  (extracellular)
   Genes: V3C99_005471 or V3C99_013729

62. Sphingomyelin Synthase 2
   PC-LD pool + ceramide pool -> SM pool + 1,2-diacylglycerol-LD-PC pool  (extracellular)
   Genes: V3C99_007952

63. Beta-Galactosidase, Lysosomal
   H2O + Ganglioside Gm1 -> galactose + GM2  (lysosome)
   Genes: V3C99_009472 or V3C99_011419 or V3C99_011654 or V3C99_011661 or V3C99_011669 or V3C99_014604 or V3C99_014609 or V3C99_016630

64. Hexosaminidase A, Lysosomal
   GM2 + H2O -> GM3 + N-acetylgalactosamine  (lysosome)
   Genes: V3C99_014236 or V3C99_014237

65. Sialidase, Lysosomal (Neu1)
   GM3 + H2O -> N-acetylneuraminate + Galactosyl Glucosyl Ceramide  (lysosome)
   Genes: (V3C99_011654 or V3C99_011661 or V3C99_011669) and (V3C99_011419 or V3C99_014604 or V3C99_014609) and V3C99_016630

66. Beta-Galactosidase, Lysosomal
   H2O + GA1 -> galactose + GA2  (lysosome)
   Genes: V3C99_009472 or V3C99_011419 or V3C99_011654 or V3C99_011661 or V3C99_011669 or V3C99_014604 or V3C99_014609 or V3C99_016630

67. Hexosaminidase A;Lysosomal Or Hexosaminidase B;Lysosomal
   H2O + GA2 -> N-acetylgalactosamine + Galactosyl Glucosyl Ceramide  (lysosome)
   Genes: V3C99_014236 or V3C99_014237

68. Beta-Galactosidase, Lysosomal
   H2O + GD1b -> galactose + GD2  (lysosome)
   Genes: V3C99_016630

69. Hexosaminidase A, Lysosomal
   H2O + GD2 -> N-acetylgalactosamine + GD3  (lysosome)
   Genes: V3C99_014236 or V3C99_014237

70. Beta-Galactosidase Lysosomal
   H2O + GM1alpha -> galactose + GM2alpha  (lysosome)
   Genes: V3C99_016630

71. Alpha-Galactosidase, Lysosomal
   globotriaosylceramide + H2O -> galactose + Galactosyl Glucosyl Ceramide  (lysosome)
   Genes: V3C99_009472 and V3C99_013833

72. Hexosaminidase A, Plasma Membrane
   H2O + GM2 -> N-acetylgalactosamine + GM3  (extracellular)
   Genes: V3C99_014236 or V3C99_014237

73. Sialidase, Plasma Membrane (Neu3)
   GD1c + H2O -> N-acetylneuraminate + GM1b  (extracellular)

74. Sphingomyelin Synthase
   ceramide pool + PC-LD pool -> SM pool + 1,2-diacylglycerol-LD-PC pool  (nucleus)

75. Sphingosine Kinase 2
   ATP + sphingosine -> ADP + H+ + sphingosine-1-phosphate  (nucleus)
   Genes: V3C99_012082

76. Sphingosine Kinase 2
   ATP + sphinganine -> ADP + H+ + sphinganine-1-phosphate  (nucleus)
   Genes: V3C99_012082